GMP biosynthesis in Brucella daejeonensis

Class: Purine metabolism. Proteins placed by automatic annotation (unreviewed entries).

Sub-pathway: GMP from XMP (L-Gln route)
Step 1 of 1: GMP synthase (glutamine-hydrolyzing) (EC 6.3.5.2). Genes: guaA (FHS76_000946, A0A7W9EKB0)
  XMP + L-glutamine + ATP + H2O = GMP + L-glutamate + AMP + diphosphate + 2 H(+) [RHEA:11680]
